Gluconeogenesis in Mycobacteroides stephanolepidis

Class: Carbohydrate biosynthesis. Proteins placed by automatic annotation (unreviewed entries).

Member: phosphoenolpyruvate carboxykinase (GTP) (EC 4.1.1.32). Genes: pckG (MSTE_04663, A0A1Z4F442)
  oxaloacetate + GTP = phosphoenolpyruvate + GDP + CO2 [RHEA:10388]
Member: fructose-bisphosphatase (EC 3.1.3.11). Genes: MSTE_01213 (A0A1Z4EUC8)
  beta-D-fructose 1,6-bisphosphate + H2O = beta-D-fructose 6-phosphate + phosphate [RHEA:11064]
Member: glucose-6-phosphate isomerase (EC 5.3.1.9). Genes: pgi (MSTE_01024, A0A1Z4ETR2)
  alpha-D-glucose 6-phosphate = beta-D-fructose 6-phosphate [RHEA:11816]
Member: triose-phosphate isomerase (EC 5.3.1.1). Genes: tpiA (MSTE_02724, A0A1Z4EYI3)
  D-glyceraldehyde 3-phosphate = dihydroxyacetone phosphate [RHEA:18585]
Member: pyruvate carboxylase (EC 6.4.1.1). Genes: MSTE_03245 (A0A1Z4F009)
  hydrogencarbonate + pyruvate + ATP = oxaloacetate + ADP + phosphate + H(+) [RHEA:20844]
